Assembly of pre-replication complex

Organism: Brassica napus
Source: Plant Reactome R-BNA-9640882

Inferred computationally, by protein orthology, from the curated rice pathway; names of forms and residue numbers follow that pathway's proteins.

Parent pathway: G1/S transition

Steps:

Reaction 1: Binding of ORC at replication origin
Equation: ATP + ORC1-6 + origin of replication -> Origin of replication:ORC1-6
Location: nucleoplasm
Where:
  ORC1-6 = complex of Homologues of ORC1, Homologues of ORC2, Homologues of ORC3, Homologues of ORC4, Homologues of ORC5, Homologues of ORC6
  Homologues of ORC1 = any of LOC106366118, LOC106381587
  Homologues of ORC2 = any of GSBRNA2T00116957001, LOC106396044
  Homologues of ORC3 = any of GSBRNA2T00093510001, LOC106371990
  Homologues of ORC4 = any of GSBRNA2T00069604001, GSBRNA2T00001916001, GSBRNA2T00022294001, GSBRNA2T00063884001
  Homologues of ORC5 = any of GSBRNA2T00098847001, LOC106430464, GSBRNA2T00155866001
  Homologues of ORC6 = any of GSBRNA2T00090643001, LOC106429754, LOC111200114, GSBRNA2T00083988001
  Origin of replication:ORC1-6 = complex of ORC1-6, origin of replication

Members (17): GSBRNA2T00001916001, GSBRNA2T00022294001, GSBRNA2T00063884001, GSBRNA2T00069604001, GSBRNA2T00083988001, GSBRNA2T00090643001, GSBRNA2T00093510001, GSBRNA2T00098847001, GSBRNA2T00116957001, GSBRNA2T00155866001, LOC106366118, LOC106371990, LOC106381587, LOC106396044, LOC106429754, LOC106430464, LOC111200114